DNA replication in Paramagnetospirillum kuznetsovii

Class: Genetic information processing. Proteins placed by automatic annotation (unreviewed entries).

Member: ribonucleoside-diphosphate reductase (EC 1.17.4.1). Genes: CU669_05370 (A0A364P0E5)
  a 2'-deoxyribonucleoside 5'-diphosphate + [thioredoxin]-disulfide + H2O = a ribonucleoside 5'-diphosphate + [thioredoxin]-dithiol [RHEA:23252]
